# Inositol phosphate metabolism - Tsuneonella dongtanensis
KEGG pathway ado00562
Organism: Tsuneonella dongtanensis (Prokaryotes > Bacteria > Alphaproteobacteria > Tsuneonella)
The steps and any description are KEGG's general ones. This genome's genes are matched to them by orthology.
Class: Metabolism > Carbohydrate metabolism

[Reactions]
  1D-myo-Inositol 3-phosphate => myo-Inositol. 1D-myo-Inositol 3-phosphate + H2O <=> myo-Inositol + Orthophosphate (R01187, EC 3.1.3.25). Catalysed by myo-inositol-1(or 4)-monophosphatase: suhB_3 (A6F68_02051), suhB_1 (A6F68_00634).
  Inositol 1-phosphate => myo-Inositol. Inositol 1-phosphate + H2O <=> myo-Inositol + Orthophosphate (R01185, EC 3.1.3.25). Catalysed by myo-inositol-1(or 4)-monophosphatase: suhB_3, suhB_1.
  3-Oxopropanoate => Acetyl-CoA. 3-Oxopropanoate + CoA + NAD+ <=> Acetyl-CoA + CO2 + NADH + H+ (R00705, EC 1.2.1.18, 1.2.1.27). Catalysed by malonate-semialdehyde dehydrogenase (acetylating) / methylmalonate-semialdehyde dehydrogenase: mmsA (A6F68_00850).
  3-Oxopropanoate => Acetyl-CoA. 3-Oxopropanoate + CoA + NADP+ <=> Acetyl-CoA + CO2 + NADPH + H+ (R00706, EC 1.2.1.18). Catalysed by malonate-semialdehyde dehydrogenase (acetylating) / methylmalonate-semialdehyde dehydrogenase: mmsA.
  Glycerone phosphate => D-Glyceraldehyde 3-phosphate. D-Glyceraldehyde 3-phosphate <=> Glycerone phosphate (R01015, EC 5.3.1.1). Catalysed by triosephosphate isomerase (TIM): tpiA (A6F68_02204).
  myo-Inositol 4-phosphate => myo-Inositol. myo-Inositol 4-phosphate + H2O <=> myo-Inositol + Orthophosphate (R01186, EC 3.1.3.25). Catalysed by myo-inositol-1(or 4)-monophosphatase: suhB_3, suhB_1.
